Organism: Zea mays CML247
Source: MaizeGDB_E2P2_CML247 E2P2 pathway table (computationally predicted pathway/genome database)

Reactions in order:
1. oxaloacetate [out] => oxaloacetate [in] (location: mitochondrial lumen to cytosol)
   no enzyme is linked to this step in the database
   follows step 3
2. (S)-malate [in] => (S)-malate [out] (location: mitochondrial lumen to cytosol)
   no enzyme is linked to this step in the database
   follows step 3
3. (S)-malate + NAD+ <=> oxaloacetate + NADH + H+ (EC 1.1.1.37)
   enzyme: (S)-malate dehydrogenase (NAD(+), oxaloacetate-forming), encoded by Zm00023ab042900, Zm00023ab047520, Zm00023ab054630, Zm00023ab061040, Zm00023ab063990, Zm00023ab076570, Zm00023ab138010, Zm00023ab159040, Zm00023ab162540, Zm00023ab184630, Zm00023ab193350, Zm00023ab193720, Zm00023ab227830, Zm00023ab300110, Zm00023ab305150, Zm00023ab337910, Zm00023ab354410
   follows step 1

Genes (17): Zm00023ab042900, Zm00023ab047520, Zm00023ab054630, Zm00023ab061040, Zm00023ab063990, Zm00023ab076570, Zm00023ab138010, Zm00023ab159040, Zm00023ab162540, Zm00023ab184630, Zm00023ab193350, Zm00023ab193720, Zm00023ab227830, Zm00023ab300110, Zm00023ab305150, Zm00023ab337910, Zm00023ab354410

This is the pathway malate-oxaloacetate shuttle I

Identifier: PWY-7047
Pathway class: Malate-oxaloacetate Shuttle
Evidence in the reference record: experimental
References: PMID 14671011

Summary (from the reference record of this pathway):
Several shuttles exit in cells to transfer and balance reducing equivalents, NAD(P)/NAD(P)H, between different subcellular locations where the reducing equivalents are necessary for different metabolism to continue. Such shuttles include the G3P suttle, the malate/aspartate shuttle, and the malate/oxaloacetate shuttle (depicted here). This pathway transports reducing equivalent (NAD/NADH) between the cytosol and the mitochondrion, and involves a cytosolic malate dehydrogenase (MDH) [PMID 15388227], an oxaloacetate/malate antiporter in the mitochondrial membrane [PMID 14671011], and a mitochondrial MDH [PMID 11773530]. In the cytosol, oxaloacetate is reduced to malate by electrons from NADH. Malate is then transported into the mitochondrial matrix via an oxaloacetate/malate antiporter. Inside the mitochondrion, malate is oxidized by NAD+ back to oxaloacetate forming NADH. Oxaloacetate is transported back to the cytosol by the oxaloacetate/malate antiporter. In this way, NADH is transferred from cytosol into mitochondria. The existing of such a shuttle has been reported in wheat and potato [PMID 14671011]. It was shown that in the wheat or potato mitochondria, at low physiological NADH concentrations, the malate/oxaloacetate shuttle operated at a high efficiency, with a rate limited by the oxaloacetate/malate antiporter, whereas the presence of either malate/aspartate or G3P shuttle was not observed.
